One subsystem of Path2Models BMID000000141464, a genome-scale metabolic model of Arabidopsis lyrata subsp. lyrata: 14 reactions and 21 genes.
The model assigns no subsystems; reactions are grouped by the KEGG pathway of their KEGG reaction, so a group may be only a fragment of its pathway. Arrows are two-way because the pipeline did not curate directions.

- 18-hydroxyoleate <=> 18-oxo-oleate in the intracellular. R09455 (EC 1.1.-.-), encoded by LOC9323529. KEGG R09455.
- 22-oxo-docosanoate <=> 22-hydroxydocosanoate in the intracellular. R09456 (EC 1.1.-.-), encoded by LOC9323529. KEGG R09456.
- H2O + 2 NADP(+) + 22-hydroxydocosanoate <=> dioxygen + 2 NADPH + behenate in the intracellular. docosanoate,NADPH:oxygen oxidoreductase (22-hydroxylating) (EC 1.14.-.-, 1.14.13.-), encoded by LOC9308111 or LOC9298712 or LOC9324007 or LOC9325426 or LOC9316278 or LOC9309026. KEGG R09454.
- H2O + 2 NADP(+) + 18-hydroxyoleate <=> oleate + dioxygen + 2 NADPH in the intracellular. oleate,NADPH:oxygen oxidoreductase (18-hydroxylating) (EC 1.14.-.-, 1.14.13.-), encoded by LOC9298712 or LOC9324007 or LOC9325426 or LOC9316278 or LOC9308111 or LOC9309026. KEGG R09452.
- H2O + 16-hydroxypalmitate + NADP(+) <=> H(+) + palmitate + dioxygen + NADPH in the intracellular. Hexadecanoic acid:fatty acid omega-hydroxylase (EC 1.14.-.-, 1.14.13.-), encoded by LOC9324007 or LOC9325426 or LOC9316278 or LOC9309026 or LOC9298712 or LOC9308111. KEGG R09451.
- H2O + NADP(+) + 10,16-dihydroxypalmitate <=> H(+) + 16-hydroxypalmitate + dioxygen + NADPH in the intracellular. 16-hydroxypalmitate,NADPH:oxygen oxidoreductase (10-hydroxylating) (EC 1.14.-.-), encoded by LOC9318749. KEGG R09460.
- 16-hydroxypalmitate <=> 16-oxo-palmitate in the intracellular. R09448 (EC 1.1.-.-), encoded by LOC9323529. KEGG R09448.
- 16-hydroxypalmitate + feruloyl-CoA <=> CoA + 16-feruloyloxypalmitate in the intracellular. feruloyl-CoA:16-hydroxypalmitate feruloyltransferase (EC 2.3.1.188), encoded by LOC9304691. KEGG R09106.
- CoA + a long-chain ester <=> acyl-CoA + fatty alcohol in the intracellular. Acyl-CoA:long-chain-alcohol O-acyltransferase (EC 2.3.1.75), encoded by LOC9306586. KEGG R01999.
- 2 H(+) + acyl-CoA + 2 NADPH <=> CoA + 2 NADP(+) + a primary alcohol in the intracellular. long-chain-primary-alcohol:NADP+ oxidoreductase (CoA-acylating) (EC 1.2.1.-), encoded by LOC9314170 or LOC9318825 or LOC9311739 or LOC9313414 or ARALYDRAFT_484868 or LOC9308070 or LOC9303229 or LOC9310140. KEGG R09470.
- acyl-CoA <=> a wax ester in the intracellular. R09474 (EC 2.3.1.20), encoded by LOC9306586. KEGG R09474.
- carbon monoxide(1+) + A <=> Long-chain aldehyde in the intracellular. aldehyde decarbonylase (EC 4.1.99.5), encoded by LOC9315772 or LOC9330760. KEGG R09466.
- 2 H(+) + ketone <=> a secondary alcohol in the intracellular. R09468, encoded by LOC9330751. KEGG R09468.
- A <=> a secondary alcohol in the intracellular. R09467, encoded by LOC9330751. KEGG R09467.

Subsystem: Cutin, suberine and wax biosynthesis